Lrp3
Organism: Mus musculus (translated from human by orthology)
Evidence: text mining, prediction, high-throughput screens or automatic expansion of pathway diagrams; not curated as such by hand
Identifier: E9Q1T6

Text-mined or predicted regulation:
Transcription factors without a cited paper, each regulates transcription of Lrp3: Cebpa, Ctcf, Egr1, Foxa1, Hnf4a, Stat1, Tfap2c [PAZAR, DoRothEA confidence D]; E2f2 [RegNetwork, TRED, DoRothEA confidence D]; Fli1, Lyl1, Mycn, Srebf2, Tfap4 [ReMap, DoRothEA confidence D]